Inositol phosphate metabolism - Oricola thermophila
KEGG pathway orm00562
Organism: Oricola thermophila (Prokaryotes > Bacteria > Alphaproteobacteria > Oricola)
Derived from the reference map by orthology, which does not show that the pathway is active here.
Class: Metabolism > Carbohydrate metabolism

Reactions
  1D-myo-Inositol 3-phosphate => myo-Inositol. 1D-myo-Inositol 3-phosphate + H2O <=> myo-Inositol + Orthophosphate (R01187, EC 3.1.3.25). Catalysed by myo-inositol-1(or 4)-monophosphatase: HTY61_01195, HTY61_03605, HTY61_12440, HTY61_19110.
  Inositol 1-phosphate => myo-Inositol. Inositol 1-phosphate + H2O <=> myo-Inositol + Orthophosphate (R01185, EC 3.1.3.25). Catalysed by myo-inositol-1(or 4)-monophosphatase: HTY61_01195, HTY61_03605, HTY61_12440, HTY61_19110.
  myo-Inositol <=> 2,4,6/3,5-Pentahydroxycyclohexanone. myo-Inositol + NAD+ <=> 2,4,6/3,5-Pentahydroxycyclohexanone + NADH + H+ (R01183, EC 1.1.1.18). Catalysed by myo-inositol 2-dehydrogenase / D-chiro-inositol 1-dehydrogenase: iolG (HTY61_08630), HTY61_17285.
  2,4,6/3,5-Pentahydroxycyclohexanone <=> 3D-3,5/4-Trihydroxycyclohexane-1,2-dione. 2,4,6/3,5-Pentahydroxycyclohexanone <=> 3D-3,5/4-Trihydroxycyclohexane-1,2-dione + H2O (R02782, EC 4.2.1.44). Catalysed by inosose dehydratase: iolE (HTY61_08655).
  3D-3,5/4-Trihydroxycyclohexane-1,2-dione => 5-Deoxy-D-glucuronate. 3D-3,5/4-Trihydroxycyclohexane-1,2-dione + H2O <=> 5-Deoxy-D-glucuronate (R08603, EC 3.7.1.22). Catalysed by 3D-(3,5/4)-trihydroxycyclohexane-1,2-dione acylhydrolase (decyclizing): iolD (HTY61_08650).
  5-Deoxy-D-glucuronate <=> 2-Deoxy-5-keto-D-gluconic acid (R08503, EC 5.3.1.30). Catalysed by 5-deoxy-glucuronate isomerase: iolB (HTY61_08665).
  2-Deoxy-5-keto-D-gluconic acid => 2-Deoxy-5-keto-D-gluconic acid 6-phosphate. 2-Deoxy-5-keto-D-gluconic acid + ATP <=> 2-Deoxy-5-keto-D-gluconic acid 6-phosphate + ADP (R05661, EC 2.7.1.92). Catalysed by 5-dehydro-2-deoxygluconokinase: iolC (HTY61_08645), iolC (HTY61_17085).
  3-Oxopropanoate => Acetyl-CoA. 3-Oxopropanoate + CoA + NAD+ <=> Acetyl-CoA + CO2 + NADH + H+ (R00705, EC 1.2.1.18, 1.2.1.27). Catalysed by malonate-semialdehyde dehydrogenase (acetylating) / methylmalonate-semialdehyde dehydrogenase: HTY61_00190, HTY61_03215.
  3-Oxopropanoate => Acetyl-CoA. 3-Oxopropanoate + CoA + NADP+ <=> Acetyl-CoA + CO2 + NADPH + H+ (R00706, EC 1.2.1.18). Catalysed by malonate-semialdehyde dehydrogenase (acetylating) / methylmalonate-semialdehyde dehydrogenase: HTY61_00190, HTY61_03215.
  Glycerone phosphate => D-Glyceraldehyde 3-phosphate. D-Glyceraldehyde 3-phosphate <=> Glycerone phosphate (R01015, EC 5.3.1.1). Catalysed by triosephosphate isomerase (TIM): HTY61_06440.
  myo-Inositol 4-phosphate => myo-Inositol. myo-Inositol 4-phosphate + H2O <=> myo-Inositol + Orthophosphate (R01186, EC 3.1.3.25). Catalysed by myo-inositol-1(or 4)-monophosphatase: HTY61_01195, HTY61_03605, HTY61_12440, HTY61_19110.
  1D-chiro-Inositol <=> 1-Keto-D-chiro-inositol. 1D-chiro-Inositol + NAD+ <=> 1-Keto-D-chiro-inositol + NADH + H+ (R09951, EC 1.1.1.369). Catalysed by myo-inositol 2-dehydrogenase / D-chiro-inositol 1-dehydrogenase: iolG, HTY61_17285.
